cellulose biosynthesis

Organism: Cannabis sativa Purple Kush
Source: Csativa_pkCyc enzyme list, placed on PMN pathways by enzyme name (computationally predicted pathway/genome database)

Reaction steps:
1. UDP-α-D-glucose + cellulose => cellulose + UDP (EC 2.4.1.12; CELLULOSE-SYNTHASE-UDP-FORMING-RXN)
   enzyme: cellulose synthase, encoded by PK09799.1, PK27182.1, PK27136.1, PK04377.1, PK24185.1, PK24743.1, PK06533.1, PK18943.1, PK19450.1, PK27155.1, PK16169.1, PK27358.1, PK02732.1, PK19459.1, PK12950.1, PK03802.1, PK01452.1, PK10945.1, PK11019.1, PK06643.1, PK11561.1, PK00244.1, PK18351.1, PK10068.1, PK12400.1, PK02578.1

Genes (26): PK09799.1, PK27182.1, PK27136.1, PK04377.1, PK24185.1, PK24743.1, PK06533.1, PK18943.1, PK19450.1, PK27155.1, PK16169.1, PK27358.1, PK02732.1, PK19459.1, PK12950.1, PK03802.1, PK01452.1, PK10945.1, PK11019.1, PK06643.1, PK11561.1, PK00244.1, PK18351.1, PK10068.1, PK12400.1, PK02578.1

Identifier: PWY-1001
Pathway class: Primary Cell Wall; Polysaccharide Biosynthesis; Secondary Cell Wall
Evidence in the reference record: experimental

Summary (from the reference record of this pathway):
Cellulose is present universally in the cell walls of plants. It accounts for about 20% (by weight) of the primary cell walls and about 50% of the secondary cell walls. The primary structure of cellulose is a linear array of D-glucose joined by beta (1,4) glycosyl linkage. The biosynthesis of cellulose is catalyzed by the cellulose synthase enzyme complex which is visualized as rosettes located in the plasma membrane. It is proposed that each rosette is composed of six subunits, and each rosette subunit in turn is composed of 6 cellulose synthases. Each individual cellulose synthase catalyzes the formation of one glucan chain which then associates with neighbor chains of the same rosette to form cellulose microfibrils [PMID 12514238]. In Arabidopsis, at least six cellulose synthase genes were shown to be required in cellulose synthesis. CesA1, CesA3, and CesA6 are involved in cellulose biosynthesis in the primary walls. CesA4, CesA7, and CesA8 are involved in cellulose synthesis in the secondary walls. Mutant and mutant complementation analysis indicate that these isoforms of cellulose synthase are not functionally redundant. UDP-glucose channeled from sucrose degradation is the substrate for cellulose synthesis. It was hypothesized that cellulose synthesis needs a primer. Recent work in cotton has shown that sitosterol-beta-glucose can serve as a primer. UDP-glucose can be used to form sterol cellodextrins from sitosterol-beta-glucose, presumably catalyzed by a cellulose synthase [PMID 11778054]. In addition to cellulose synthase, endo-1,4-beta-glucanase is also required in cellulose biosynthesis. It is possibly involved in trimming off defective glucans from the growing microfibrils, or cleaving off the sitosterol-beta-glucose primer from the growing glucan chains [PMID 11351091].
